Chorismate biosynthesis in Comamonas piscis

Class: Metabolic intermediate biosynthesis. Proteins placed by automatic annotation (unreviewed entries).

Sub-pathway: chorismate from D-erythrose 4-phosphate and phosphoenolpyruvate
Step 1 of 7: 3-deoxy-7-phosphoheptulonate synthase (EC 2.5.1.54). Genes: HS961_21770 (A0A7G5EMN9), HS961_23220 (A0A7G5ENC9)
  D-erythrose 4-phosphate + phosphoenolpyruvate + H2O = 7-phospho-2-dehydro-3-deoxy-D-arabino-heptonate + phosphate [RHEA:14717]
Step 2 of 7: 3-dehydroquinate synthase (EC 4.2.3.4). Genes: aroB (HS961_21585, A0A7G5EMK4)
  7-phospho-2-dehydro-3-deoxy-D-arabino-heptonate = 3-dehydroquinate + phosphate [RHEA:21968]
Step 3 of 7: 3-dehydroquinate dehydratase (EC 4.2.1.10). Genes: aroQ (HS961_09755, A0A7G5EGH1)
  3-dehydroquinate = 3-dehydroshikimate + H2O [RHEA:21096]
Step 4 of 7: shikimate dehydrogenase (NADP(+)) (EC 1.1.1.25). Genes: aroE (HS961_21800, A0A7G5EMP5)
  shikimate + NADP(+) = 3-dehydroshikimate + NADPH + H(+) [RHEA:17737]
Step 5 of 7: shikimate kinase (EC 2.7.1.71). Genes: aroK (HS961_21590, A0A7G5EMK5)
  shikimate + ATP = 3-phosphoshikimate + ADP + H(+) [RHEA:13121]
Step 6 of 7: 3-phosphoshikimate 1-carboxyvinyltransferase (EC 2.5.1.19). Genes: cmk (HS961_17450, A0A7G5EKE9)
  3-phosphoshikimate + phosphoenolpyruvate = 5-O-(1-carboxyvinyl)-3-phosphoshikimate + phosphate [RHEA:21256]
Step 7 of 7: chorismate synthase (EC 4.2.3.5). Genes: aroC (HS961_16525, A0A7G5EJY3)
  5-O-(1-carboxyvinyl)-3-phosphoshikimate = chorismate + phosphate [RHEA:21020]
